Pathway: Glycerolipid metabolism - Diaphorobacter ruginosibacter
KEGG pathway drg00561
Organism: Diaphorobacter ruginosibacter (Prokaryotes > Bacteria > Betaproteobacteria > Diaphorobacter)
Projected from a reference pathway through KEGG orthologs, so not all of it need apply to this organism.
Only part of this genome's gene assignments is listed here.
Class: Metabolism > Lipid metabolism

Reactions
* Glycerol => sn-Glycerol 3-phosphate. ATP + Glycerol <=> ADP + sn-Glycerol 3-phosphate (R00847, EC 2.7.1.30). Catalysed by glycerol kinase: glpK (H9K76_01845).
* Acyl phosphate + sn-Glycerol 3-phosphate => 1-Acyl-sn-glycerol 3-phosphate. Acyl phosphate + sn-Glycerol 3-phosphate <=> 1-Acyl-sn-glycerol 3-phosphate + Orthophosphate (R12241, EC 2.3.1.275). Catalysed by acyl phosphate:glycerol-3-phosphate acyltransferase: plsY (H9K76_13260).
* 1,2-Diacyl-sn-glycerol => Phosphatidate. ATP + 1,2-Diacyl-sn-glycerol <=> ADP + Phosphatidate (R02240, EC 2.7.1.107). Catalysed by diacylglycerol kinase (ATP): H9K76_08940.
* D-Glyceraldehyde <=> D-Glycerate. D-Glyceraldehyde + NAD+ + H2O <=> D-Glycerate + NADH + H+ (R01752, EC 1.2.1.3). Catalysed by aldehyde dehydrogenase (NAD+): H9K76_09725, H9K76_10885.
* D-Glycerate => 2-Phospho-D-glycerate. D-Glycerate + ATP <=> 2-Phospho-D-glycerate + ADP (R08572, EC 2.7.1.165). Catalysed by glycerate 2-kinase: H9K76_10225.
* Acyl-[acyl-carrier protein] => Acyl phosphate. Acyl-[acyl-carrier protein] + Orthophosphate <=> Acyl phosphate + Acyl-carrier protein (R12240, EC 2.3.1.274). Catalysed by phosphate acyltransferase: plsX (H9K76_17515).
